Pantothenate and CoA biosynthesis in Saccharomyces cerevisiae S288C
Subsystem of ecYeastGEM (ecModels, model), a genome-scale metabolic model of Saccharomyces cerevisiae S288C. It holds 37 reactions and 18 genes.

1. 2-aceto-2-hydroxybutanoate synthase (arm)
   2-oxobutanoate + H+ + pyruvate → pmet_r_0016  (mitochondrion)
   Genes: (ILV6 [YCL009C] and ILV2 [YMR108W]) or ILV2 [YMR108W]

2. 2-aceto-2-hydroxybutanoate synthase (No1)
   pmet_r_0016 [mitochondrion] + 1.7253e-05 prot_P07342 [cytoplasm] + 1.7253e-05 prot_P25605 [cytoplasm] → (S)-2-acetyl-2-hydroxybutanoate [mitochondrion] + carbon dioxide [mitochondrion]
   Genes: ILV6 [YCL009C] and ILV2 [YMR108W]

3. ketol-acid reductoisomerase (2-aceto-2-hydroxybutanoate) (No1)
   (S)-2-acetyl-2-hydroxybutanoate [mitochondrion] + H+ [mitochondrion] + NADPH [mitochondrion] + 0.00028345 prot_P06168 [cytoplasm] → (2R,3R)-2,3-dihydroxy-3-methylpentanoate [mitochondrion] + NADP(+) [mitochondrion]
   Genes: ILV5 [YLR355C]

4. dihydroxy-acid dehydratase (2,3-dihydroxy-3-methylpentanoate) (No1)
   (2R,3R)-2,3-dihydroxy-3-methylpentanoate [mitochondrion] + 1.1111e-05 prot_P39522 [cytoplasm] → (S)-3-methyl-2-oxopentanoate [mitochondrion] + H2O [mitochondrion]
   Genes: ILV3 [YJR016C]

5. isoleucine transaminase (reversible) (No1)
   (S)-3-methyl-2-oxopentanoate [mitochondrion] + L-glutamate [mitochondrion] + 2.584e-07 prot_P38891 [cytoplasm] → 2-oxoglutarate [mitochondrion] + L-isoleucine [mitochondrion]
   Genes: BAT1 [YHR208W]

6. isoleucine transaminase (No1)
   2-oxoglutarate [mitochondrion] + L-isoleucine [mitochondrion] + 2.584e-07 prot_P38891 [cytoplasm] → (S)-3-methyl-2-oxopentanoate [mitochondrion] + L-glutamate [mitochondrion]
   Genes: BAT1 [YHR208W]

7. leucine transaminase (reversible) (No1)
   4-methyl-2-oxopentanoate [mitochondrion] + L-glutamate [mitochondrion] + 2.584e-07 prot_P38891 [cytoplasm] → 2-oxoglutarate [mitochondrion] + L-leucine [mitochondrion]
   Genes: BAT1 [YHR208W]

8. leucine transaminase (No1)
   2-oxoglutarate [mitochondrion] + L-leucine [mitochondrion] + 3.0933e-07 prot_P38891 [cytoplasm] → 4-methyl-2-oxopentanoate [mitochondrion] + L-glutamate [mitochondrion]
   Genes: BAT1 [YHR208W]

9. valine transaminase, mitochondiral (reversible) (No1)
   3-methyl-2-oxobutanoate [mitochondrion] + L-glutamate [mitochondrion] + 2.584e-07 prot_P38891 [cytoplasm] → 2-oxoglutarate [mitochondrion] + L-valine [mitochondrion]
   Genes: BAT1 [YHR208W]

10. valine transaminase, mitochondiral (No1)
   2-oxoglutarate [mitochondrion] + L-valine [mitochondrion] + 2.2474e-07 prot_P38891 [cytoplasm] → 3-methyl-2-oxobutanoate [mitochondrion] + L-glutamate [mitochondrion]
   Genes: BAT1 [YHR208W]

11. 3-methyl-2-oxobutanoate hydroxymethyltransferase (No1)
   3-methyl-2-oxobutanoate [mitochondrion] + 5,10-methylenetetrahydrofolate [mitochondrion] + H2O [mitochondrion] + 0.00035476 prot_P38122 [cytoplasm] → 2-dehydropantoate [mitochondrion] + THF [mitochondrion]
   Genes: ECM31 [YBR176W]

12. 2-aceto-2-hydroxybutanoate synthase (No2)
   pmet_r_0016 [mitochondrion] + 1.7253e-05 prot_P07342 [cytoplasm] → (S)-2-acetyl-2-hydroxybutanoate [mitochondrion] + carbon dioxide [mitochondrion]
   Genes: ILV2 [YMR108W]

13. 2-dehydropantoate 2-reductase (No1)
   2-dehydropantoate + H+ + NADPH + 1.1111e-05 prot_P38787 → (R)-pantoate + NADP(+)  (cytoplasm)
   Genes: PAN5 [YHR063C]

14. pantothenate synthase (No1)
   (R)-pantoate + ATP + beta-alanine + 0.0017361 prot_P40459 → (R)-pantothenate + AMP + diphosphate + H+  (cytoplasm)
   Genes: PAN6 [YIL145C]

15. pantothenate kinase (No1)
   (R)-pantothenate + ATP + 0.00013103 prot_Q04430 → (R)-4'-phosphopantothenic acid + ADP + H+  (cytoplasm)
   Genes: CAB1 [YDR531W]

16. phosphopantothenate-cysteine ligase (No1)
   (R)-4'-phosphopantothenic acid + CTP + L-cysteine + 0.00052411 prot_P40506 → CMP + diphosphate + H+ + N-[(R)-4-phosphonopantothenoyl]-L-cysteine  (cytoplasm)
   Genes: CAB2 [YIL083C]

17. phosphopantothenoylcysteine decarboxylase (arm)
   H+ + N-[(R)-4-phosphonopantothenoyl]-L-cysteine → pmet_r_0906  (cytoplasm)
   Genes: (CAB3 [YKL088W] and SIS2 [YKR072C] and VHS3 [YOR054C]) or (CAB3 [YKL088W] and SIS2 [YKR072C]) or (CAB3 [YKL088W] and VHS3 [YOR054C]) or CAB3 [YKL088W]

18. phosphopantothenoylcysteine decarboxylase (No1)
   pmet_r_0906 + 9.5785e-05 prot_P36024 + 9.5785e-05 prot_P36076 + 9.5785e-05 prot_Q08438 → carbon dioxide + pantetheine 4'-phosphate  (cytoplasm)
   Genes: CAB3 [YKL088W] and SIS2 [YKR072C] and VHS3 [YOR054C]

19. pantetheine-phosphate adenylyltransferase (No1)
   ATP + H+ + pantetheine 4'-phosphate + 5.7238e-05 prot_P53332 → 3'-dephospho-CoA + diphosphate  (cytoplasm)
   Genes: CAB4 [YGR277C]

20. phosphopantothenoylcysteine decarboxylase (No2)
   pmet_r_0906 + 9.5785e-05 prot_P36024 + 9.5785e-05 prot_P36076 → carbon dioxide + pantetheine 4'-phosphate  (cytoplasm)
   Genes: CAB3 [YKL088W] and SIS2 [YKR072C]

21. phosphopantothenoylcysteine decarboxylase (No3)
   pmet_r_0906 + 9.5785e-05 prot_P36076 + 9.5785e-05 prot_Q08438 → carbon dioxide + pantetheine 4'-phosphate  (cytoplasm)
   Genes: CAB3 [YKL088W] and VHS3 [YOR054C]

22. phosphopantothenoylcysteine decarboxylase (No4)
   pmet_r_0906 + 9.5785e-05 prot_P36076 → carbon dioxide + pantetheine 4'-phosphate  (cytoplasm)
   Genes: CAB3 [YKL088W]

23. 2-oxo-4-methyl-3-carboxypentanoate decarboxylation (No1)
   (2S)-2-isopropyl-3-oxosuccinate + H+ + 2.2474e-07 prot_P47176 → 4-methyl-2-oxopentanoate + carbon dioxide  (cytoplasm)
   Genes: BAT2 [YJR148W]

24. leucine transaminase (reversible) (No1)
   4-methyl-2-oxopentanoate + L-glutamate + 2.584e-07 prot_P47176 → 2-oxoglutarate + L-leucine  (cytoplasm)
   Genes: BAT2 [YJR148W]

25. isoleucine transaminase (No1)
   2-oxoglutarate + L-isoleucine + 2.584e-07 prot_P47176 → (S)-3-methyl-2-oxopentanoate + L-glutamate  (cytoplasm)
   Genes: BAT2 [YJR148W]

26. isoleucine transaminase (reversible) (No1)
   (S)-3-methyl-2-oxopentanoate + L-glutamate + 2.584e-07 prot_P47176 → 2-oxoglutarate + L-isoleucine  (cytoplasm)
   Genes: BAT2 [YJR148W]

27. leucine transaminase (No1)
   2-oxoglutarate + L-leucine + 3.0933e-07 prot_P47176 → 4-methyl-2-oxopentanoate + L-glutamate  (cytoplasm)
   Genes: BAT2 [YJR148W]

28. valine transaminase (reversible) (No1)
   3-methyl-2-oxobutanoate + L-glutamate + 2.584e-07 prot_P47176 → 2-oxoglutarate + L-valine  (cytoplasm)
   Genes: BAT2 [YJR148W]

29. valine transaminase (No1)
   2-oxoglutarate + L-valine + 2.2474e-07 prot_P47176 → 3-methyl-2-oxobutanoate + L-glutamate  (cytoplasm)
   Genes: BAT2 [YJR148W]

30. 2-oxo-4-methyl-3-carboxypentanoate decarboxylation (No1)
   (2S)-2-isopropyl-3-oxosuccinate [mitochondrion] + H+ [mitochondrion] + 2.2474e-07 prot_P38891 [cytoplasm] → 4-methyl-2-oxopentanoate [mitochondrion] + carbon dioxide [mitochondrion]
   Genes: BAT1 [YHR208W]

31. acetolactate synthase (arm)
   H+ + 2 pyruvate → pmet_r_0097  (mitochondrion)
   Genes: (ILV6 [YCL009C] and ILV2 [YMR108W]) or ILV2 [YMR108W]

32. acetolactate synthase (No1)
   3.4507e-05 prot_P07342 [cytoplasm] + 3.4507e-05 prot_P25605 [cytoplasm] + pmet_r_0097 [mitochondrion] → 2-acetyllactic acid [mitochondrion] + carbon dioxide [mitochondrion]
   Genes: ILV6 [YCL009C] and ILV2 [YMR108W]

33. acetohydroxy acid isomeroreductase (No1)
   2-acetyllactic acid [mitochondrion] + H+ [mitochondrion] + NADPH [mitochondrion] + 1.51791e-05 prot_P06168 [cytoplasm] → (R)-2,3-dihydroxy-3-methylbutanoate [mitochondrion] + NADP(+) [mitochondrion]
   Genes: ILV5 [YLR355C]

34. dihydroxy-acid dehydratase (2,3-dihydroxy-3-methylbutanoate) (No1)
   (R)-2,3-dihydroxy-3-methylbutanoate [mitochondrion] + 1.1111e-05 prot_P39522 [cytoplasm] → 3-methyl-2-oxobutanoate [mitochondrion] + H2O [mitochondrion]
   Genes: ILV3 [YJR016C]

35. acetolactate synthase (No2)
   3.4507e-05 prot_P07342 [cytoplasm] + pmet_r_0097 [mitochondrion] → 2-acetyllactic acid [mitochondrion] + carbon dioxide [mitochondrion]
   Genes: ILV2 [YMR108W]

36. dephospho-CoA kinase (No1)
   3'-dephospho-CoA [mitochondrion] + ATP [mitochondrion] + 0.005775 prot_Q03941 [cytoplasm] → ADP [mitochondrion] + coenzyme A [mitochondrion] + H+ [mitochondrion]
   Genes: CAB5 [YDR196C]

37. L-aminoadipate-semialdehyde dehydrogenase (NADPH) (No1)
   ATP + H+ + L-2-aminoadipate + NADPH + 6.6613e-06 prot_P07702 + 6.6613e-06 prot_P50113 → AMP + diphosphate + L-allysine + NADP(+)  (cytoplasm)
   Genes: LYS2 [YBR115C] and LYS5 [YGL154C]

Genes: ILV6, ILV2, PAN5, BAT2, BAT1, ECM31, ILV5, CAB5, ILV3, LYS2, LYS5, CAB4, CAB1, PAN6, CAB2, CAB3, SIS2, VHS3